Peptidoglycan biosynthesis in Leptospira kirschneri str. 200802841

Class: Cell wall biogenesis. Proteins placed by automatic annotation (unreviewed entries).

Member: D-alanine--D-alanine ligase (EC 6.3.2.4). Genes: ddl (LEP1GSC131_2263, A0A828Y297)
  2 D-alanine + ATP = D-alanyl-D-alanine + ADP + phosphate + H(+) [RHEA:11224]
Member: UDP-N-acetylmuramate dehydrogenase (EC 1.3.1.98). Genes: murB (LEP1GSC131_4350, A0A828Y9E9)
  UDP-N-acetyl-alpha-D-muramate + NADP(+) = UDP-N-acetyl-3-O-(1-carboxyvinyl)-alpha-D-glucosamine + NADPH + H(+) [RHEA:12248]
Member: glutamate racemase (EC 5.1.1.3). Genes: murI (LEP1GSC131_1882, A0A828Y7C5)
  L-glutamate = D-glutamate [RHEA:12813]
Member: UDP-N-acetylmuramoyl-L-alanine--D-glutamate ligase (EC 6.3.2.9). Genes: murD (LEP1GSC131_1776, A0A828Y5C0)
  UDP-N-acetyl-alpha-D-muramoyl-L-alanine + D-glutamate + ATP = UDP-N-acetyl-alpha-D-muramoyl-L-alanyl-D-glutamate + ADP + phosphate + H(+) [RHEA:16429]
Member: UDP-N-acetylglucosamine 1-carboxyvinyltransferase (EC 2.5.1.7). Genes: murA (LEP1GSC131_4229, A0A828Y6T1)
  phosphoenolpyruvate + UDP-N-acetyl-alpha-D-glucosamine = UDP-N-acetyl-3-O-(1-carboxyvinyl)-alpha-D-glucosamine + phosphate [RHEA:18681]
Member: UDP-N-acetylmuramate--L-alanine ligase (EC 6.3.2.8). Genes: murC (LEP1GSC131_2255, A0A828XUJ1)
  UDP-N-acetyl-alpha-D-muramate + L-alanine + ATP = UDP-N-acetyl-alpha-D-muramoyl-L-alanine + ADP + phosphate + H(+) [RHEA:23372]
Member: UDP-N-acetylmuramoyl-L-alanyl-D-glutamate--2,6-diaminopimelate ligase (EC 6.3.2.13). Genes: murE (LEP1GSC131_2251, A0A828Y710)
  UDP-N-acetyl-alpha-D-muramoyl-L-alanyl-D-glutamate + meso-2,6-diaminopimelate + ATP = UDP-N-acetyl-alpha-D-muramoyl-L-alanyl-gamma-D-glutamyl-meso-2,6-diaminopimelate + ADP + phosphate + H(+) [RHEA:23676]
Member: UDP-N-acetylmuramoyl-tripeptide--D-alanyl-D-alanine ligase (EC 6.3.2.10). Genes: murF (LEP1GSC131_0638, A0A828XZW6)
  D-alanyl-D-alanine + UDP-N-acetyl-alpha-D-muramoyl-L-alanyl-gamma-D-glutamyl-meso-2,6-diaminopimelate + ATP = UDP-N-acetyl-alpha-D-muramoyl-L-alanyl-gamma-D-glutamyl-meso-2,6-diaminopimeloyl-D-alanyl-D-alanine + ADP + phosphate + H(+) [RHEA:28374]
Member: phospho-N-acetylmuramoyl-pentapeptide-transferase (EC 2.7.8.13). Genes: mraY (LEP1GSC131_2252, A0A828Y0I5)
  UDP-N-acetyl-alpha-D-muramoyl-L-alanyl-gamma-D-glutamyl-meso-2,6-diaminopimeloyl-D-alanyl-D-alanine + di-trans,octa-cis-undecaprenyl phosphate = di-trans,octa-cis-undecaprenyl diphospho-N-acetyl-alpha-D-muramoyl-L-alanyl-D-glutamyl-meso-2,6-diaminopimeloyl-D-alanyl-D-alanine + UMP [RHEA:28386]
Member: undecaprenyldiphospho-muramoylpentapeptide beta-N-acetylglucosaminyltransferase (EC 2.4.1.227). Genes: murG (LEP1GSC131_2254, A0A828XV94)
  di-trans,octa-cis-undecaprenyl diphospho-N-acetyl-alpha-D-muramoyl-L-alanyl-D-glutamyl-meso-2,6-diaminopimeloyl-D-alanyl-D-alanine + UDP-N-acetyl-alpha-D-glucosamine = di-trans,octa-cis-undecaprenyl diphospho-[N-acetyl-alpha-D-glucosaminyl-(1->4)]-N-acetyl-alpha-D-muramoyl-L-alanyl-D-glutamyl-meso-2,6-diaminopimeloyl-D-alanyl-D-alanine + UDP + H(+) [RHEA:31227]
Other members. Genes: mviN (LEP1GSC131_0406, A0A828XVT2)
